Organism: Rhizorhabdus histidinilytica. Proteins placed by automatic annotation (unreviewed entries).

Other members. Genes: acpP (SAMN06295920_101389, A0A1T4ZYE2)

Pathway: KDO(2)-lipid A biosynthesis (glycolipid biosynthesis) in Rhizorhabdus histidinilytica.
